Transport in Poseidonocella sedimentorum KMM 9023 NRIC 0796 JCM 17311 KCTC 23692
Subsystem of EMBL GEMs Poseidonocella sedimentorum KMM 9023 NRIC 0796 JCM 17311 KCTC 23692, a genome-scale metabolic model of Poseidonocella sedimentorum KMM 9023 NRIC 0796 JCM 17311 KCTC 23692. It holds 57 reactions and 64 genes.
The model file names no subsystems; reactions are grouped by the subsystem or pathway that their identifiers have in BiGG, VMH, KEGG or MetaCyc, so a group may be only a fragment of its pathway.

1. 2 Phosphoglycolate transport inout via proton symport
   H+ [extracellular space] + 2-Phosphoglycolate [extracellular space] <-> 2-Phosphoglycolate [cytosol] + H+ [cytosol]

2. 3  AMP transport inout via proton symport
   3'-AMP [extracellular space] + H+ [extracellular space] <-> H+ [cytosol] + 3'-AMP [cytosol]

3. 3  CMP transport in via proton symport
   3'-cmp [extracellular space] + H+ [extracellular space] <-> H+ [cytosol] + 3'-cmp [cytosol]

4. Guanosine 3  phsophate transport inout via proton symport
   3'-GMP [extracellular space] + H+ [extracellular space] <-> H+ [cytosol] + 3'-GMP [cytosol]

5. 3  UMP transport in via proton symport
   3'-UMP [extracellular space] + H+ [extracellular space] <-> H+ [cytosol] + 3'-UMP [cytosol]

6. L-alanine transport via ABC system
   ATP [cytosol] + H2O [cytosol] + L-Alanine [extracellular space] -> ADP [cytosol] + L-Alanine [cytosol] + H+ [cytosol] + Phosphate [cytosol]
   Genes: WP_092075836.1 and WP_092076247.1 and WP_092079549.1 and WP_092079556.1 and WP_092080011.1

7. Calcium efflux  via ABC system, EC 3.6.3, 3.6.3.8
   ATP [cytosol] + Calcium [cytosol] + H2O [cytosol] -> ADP [cytosol] + H+ [cytosol] + Phosphate [cytosol] + Calcium [extracellular space]
   Genes: WP_092079861.1

8. Choline sulfate transport in via ABC system
   ATP [cytosol] + H2O [cytosol] + Choline sulfate [extracellular space] -> ADP [cytosol] + H+ [cytosol] + Phosphate [cytosol] + Choline sulfate [cytosol]

9. COAt
   CoA [extracellular space] <-> CoA [cytosol]

10. D-alanine transport via proton symport
   D-Alanine [extracellular space] + H+ [extracellular space] <-> D-Alanine [cytosol] + H+ [cytosol]
   Genes: WP_092081017.1

11. Dextrin transport in via proton symport
   H+ [extracellular space] + Dextrin [extracellular space] -> H+ [cytosol] + Dextrin [cytosol]

12. D-serine transport via proton symport
   H+ [extracellular space] + D-Serine [extracellular space] <-> H+ [cytosol] + D-Serine [cytosol]
   Genes: WP_092081017.1

13. 1-deoxy-d-xyluose transport
   1-deoxy-D-xylulose [extracellular space] <-> 1-deoxy-D-xylulose [periplasm]

14. Iron (II) transport via ABC system
   ATP [cytosol] + H2O [cytosol] + Fe2+ [extracellular space] -> ADP [cytosol] + Fe2+ [cytosol] + H+ [cytosol] + Phosphate [cytosol]
   Genes: WP_092082047.1

15. D-fructose transport via PEP:Pyr PTS
   Phosphoenolpyruvate [cytosol] + D-Fructose [extracellular space] -> D-Fructose 1-phosphate [cytosol] + Pyruvate [cytosol]
   Genes: WP_092076678.1

16. D-galactonate transport via proton symport, reversible
   D-Galactonate [extracellular space] + H+ [extracellular space] <-> D-Galactonate [cytosol] + H+ [cytosol]

17. Galactarate transport in via proton symport
   H+ [extracellular space] + D Galactarate [extracellular space] -> H+ [cytosol] + D Galactarate [cytosol]

18. D-glucose transport via ABC system, EC 3.6.3.17
   ATP [cytosol] + H2O [cytosol] + D-Glucose [extracellular space] -> ADP [cytosol] + D-Glucose [cytosol] + H+ [cytosol] + Phosphate [cytosol]
   Genes: WP_092076274.1 and WP_092081729.1 and WP_092082628.1

19. Glycine transport via ABC system
   ATP [cytosol] + H2O [cytosol] + Glycine [periplasm] -> ADP [cytosol] + Glycine [cytosol] + H+ [cytosol] + Phosphate [cytosol]
   Genes: (WP_092078860.1 and WP_092078863.1 and WP_092078866.1 and WP_092078869.1) or (WP_092076452.1 and WP_092078032.1 and WP_092078038.1 and WP_092078046.1 and WP_092078501.1)

20. Glycine betaine transport via proton symport, reversible
   Glycine betaine [extracellular space] + H+ [extracellular space] <-> Glycine betaine [cytosol] + H+ [cytosol]
   Genes: WP_092078227.1 or WP_092082295.1

21. Hexadecanoate transport via proton symport
   H+ [periplasm] + Hexadecanoate (n-C16:0) [periplasm] -> H+ [cytosol] + Hexadecanoate (n-C16:0) [cytosol]
   Genes: WP_092082339.1

22. Hexanesulfonate transport via ABC system
   ATP [cytosol] + H2O [cytosol] + Hexanesulfonate [extracellular space] -> ADP [cytosol] + H+ [cytosol] + Phosphate [cytosol] + Hexanesulfonate [cytosol]

23. L-isoleucine transport via ABC system
   ATP [cytosol] + H2O [cytosol] + L-Isoleucine [extracellular space] -> ADP [cytosol] + H+ [cytosol] + L-Isoleucine [cytosol] + Phosphate [cytosol]
   Genes: WP_092075836.1 and WP_092076247.1 and WP_092079549.1 and WP_092079556.1 and WP_092080011.1

24. Lactose transport via ABC system (import)
   ATP [cytosol] + H2O [cytosol] + Lactose [extracellular space] -> ADP [cytosol] + H+ [cytosol] + Lactose [cytosol] + Phosphate [cytosol]
   Genes: WP_092082563.1 and WP_092082567.1 and WP_092082568.1

25. L-leucine transport via ABC system
   ATP [cytosol] + H2O [cytosol] + L-Leucine [extracellular space] -> ADP [cytosol] + H+ [cytosol] + L-Leucine [cytosol] + Phosphate [cytosol]
   Genes: WP_092075836.1 and WP_092076247.1 and WP_092079549.1 and WP_092079556.1 and WP_092080011.1

26. L lysine transport out via proton antiport reversible
   L-Lysine [cytosol] + H+ [extracellular space] -> H+ [cytosol] + L-Lysine [extracellular space]
   Genes: WP_092075944.1

27. Maltose transport via ABC system, EC 3.6.3.19
   ATP [cytosol] + H2O [cytosol] + Maltose [extracellular space] -> ADP [cytosol] + H+ [cytosol] + Maltose [cytosol] + Phosphate [cytosol]
   Genes: WP_092076274.1 and WP_092081729.1 and WP_092082628.1

28. MALTHPabc
   ATP [cytosol] + H2O [cytosol] + Maltoheptaose [extracellular space] -> ADP [cytosol] + H+ [cytosol] + Maltoheptaose [cytosol] + Phosphate [cytosol]
   Genes: WP_092076274.1 and WP_092081729.1 and WP_092082628.1

29. MAN1P transport inout via proton symport
   H+ [extracellular space] + D-Mannose 1-phosphate [extracellular space] <-> H+ [cytosol] + D-Mannose 1-phosphate [cytosol]

30. Magnesium transport in/out via permease (no H+)
   Magnesium [extracellular space] -> Magnesium [cytosol]
   Genes: WP_092075683.1

31. NADH: quinone oxidoreductas, NQR-type
   4 H+ [cytosol] + Sodium [cytosol] + NADH [cytosol] + Ubiquinone-8 [cytosol] -> NAD+ [cytosol] + Ubiquinol-8 [cytosol] + 3 H+ [periplasm] + Sodium [periplasm]
   Genes: WP_092080906.1 and WP_092080907.1 and WP_092080908.1 and WP_092080910.1 and WP_092080912.1 and WP_092080914.1

32. Ammonia ireversible transport (periplasm)
   H+ [periplasm] + Ammonium [periplasm] -> H+ [cytosol] + Ammonium [cytosol]
   Genes: WP_092077201.1 or WP_092078616.1

33. Nickel transport via ABC system, EC 3.6.3.24
   ATP [cytosol] + H2O [cytosol] + Nickel [extracellular space] -> ADP [cytosol] + H+ [cytosol] + Nickel [cytosol] + Phosphate [cytosol]

34. Nitrate transport in via proton symport
   H+ [extracellular space] + Nitrate [extracellular space] -> H+ [cytosol] + Nitrate [cytosol]
   Genes: WP_092076548.1

35. O-antigen unit (O5) translocase
   H+ [periplasm] + Undecaprenyl diphosphate galactose-rhamnose-mannose-abequose-acetyl [cytosol] -> H+ [cytosol] + Undecaprenyl diphosphate galactose-rhamnose-mannose-abequose-acetyl [periplasm]

36. O-antigen unit (O5) translocase
   Undecaprenyl diphosphate galactose-rhamnose-mannose-abequose-acetyl [periplasm] -> Undecaprenyl diphosphate galactose-rhamnose-mannose-abequose-acetyl [extracellular space]

37. Octadecenoate transport via proton symport
   H+ [periplasm] + Octadecenoate (n-C18:1) [periplasm] -> H+ [cytosol] + Octadecenoate (n-C18:1) [cytosol]

38. Pdima translocase
   Phthiocerol dimycocerosate A (Mtb) [cytosol] -> Phthiocerol dimycocerosate A (Mtb) [extracellular space]

39. Phosphate transport via ABC system, EC 3.6.3.27
   ATP [cytosol] + H2O [cytosol] + Phosphate [extracellular space] -> ADP [cytosol] + H+ [cytosol] + 2 Phosphate [cytosol]
   Genes: WP_092079012.1 or (WP_092079012.1 and WP_092079015.1 and WP_092079018.1 and WP_092079021.1)

40. Putrescine transport via ABC system, EC 3.6.3.31
   ATP [cytosol] + H2O [cytosol] + Putrescine [extracellular space] -> ADP [cytosol] + H+ [cytosol] + Phosphate [cytosol] + Putrescine [cytosol]
   Genes: WP_092077221.1 and WP_092077223.1 and WP_092077225.1 and WP_092077227.1

41. Agmatine/putrescine antiporter (periplasm)
   Putrescine [cytosol] + Agmatine [periplasm] <-> Agmatine [cytosol] + Putrescine [periplasm]

42. Raffinose transport in via proton symport
   H+ [extracellular space] + Raffinose [extracellular space] -> H+ [cytosol] + Raffinose [cytosol]

43. D-ribose transport via ABC system, EC 3.6.3.17
   ATP [cytosol] + H2O [cytosol] + D-Ribose [extracellular space] -> ADP [cytosol] + H+ [cytosol] + Phosphate [cytosol] + D-Ribose [cytosol]
   Genes: WP_092076274.1 and WP_092081729.1 and WP_092082628.1

44. Nicotinamide riboside transport into periplasm
   N Ribosylnicotinamide C11H15N2O5 [extracellular space] -> N Ribosylnicotinamide C11H15N2O5 [periplasm]

45. Nicotinamide riboside transport
   N Ribosylnicotinamide C11H15N2O5 [periplasm] -> N Ribosylnicotinamide C11H15N2O5 [cytosol]

46. L-serine transport via ABC system (periplasm)
   ATP [cytosol] + H2O [cytosol] + L-Serine [periplasm] -> ADP [cytosol] + H+ [cytosol] + Phosphate [cytosol] + L-Serine [cytosol]
   Genes: WP_092076452.1 and WP_092078032.1 and WP_092078038.1 and WP_092078046.1 and WP_092078501.1

47. Sulfate transport in via proton symport
   H+ [extracellular space] + Sulfate [extracellular space] -> H+ [cytosol] + Sulfate [cytosol]
   Genes: WP_092075659.1 or WP_092076155.1 or WP_092079996.1

48. Sulfur diffusion
   Sulfur [extracellular space] <-> Sulfur [cytosol]
   Genes: none (spontaneous)

49. Sucrose ABC transporter (periplasm)
   ATP [cytosol] + H2O [cytosol] + Sucrose [periplasm] -> ADP [cytosol] + H+ [cytosol] + Phosphate [cytosol] + Sucrose [cytosol]
   Genes: WP_092076967.1 and WP_092081940.1 and WP_092081942.1 and WP_092081944.1

50. Taurine transport via ABC system, EC 3.6.3.36
   ATP [cytosol] + H2O [cytosol] + Taurine [extracellular space] -> ADP [cytosol] + H+ [cytosol] + Phosphate [cytosol] + Taurine [cytosol]
   Genes: WP_092078348.1 and WP_092078351.1 and WP_092081426.1

51. Thiamine transport via ABC system
   ATP [cytosol] + H2O [cytosol] + Thiamin [extracellular space] -> ADP [cytosol] + H+ [cytosol] + Phosphate [cytosol] + Thiamin [cytosol]
   Genes: WP_092080159.1 and WP_092080162.1 and WP_092080164.1

52. Trehalose  transport via ABC system
   ATP [cytosol] + H2O [cytosol] + Trehalose [extracellular space] -> ADP [cytosol] + H+ [cytosol] + Phosphate [cytosol] + Trehalose [cytosol]
   Genes: WP_092076274.1 and WP_092081729.1 and WP_092082628.1

53. Trehalose transport via PEP:Pyr PTS, EC 2.7.1.69
   Phosphoenolpyruvate [cytosol] + Trehalose [extracellular space] -> Pyruvate [cytosol] + Alpha,alpha'-Trehalose 6-phosphate [cytosol]

54. L-valine transport via ABC system
   ATP [cytosol] + H2O [cytosol] + L-Valine [extracellular space] -> ADP [cytosol] + H+ [cytosol] + Phosphate [cytosol] + L-Valine [cytosol]
   Genes: WP_092075836.1 and WP_092076247.1 and WP_092079549.1 and WP_092079556.1 and WP_092080011.1

55. D-xylose transport via ABC system
   ATP [cytosol] + H2O [cytosol] + D-Xylose [extracellular space] -> ADP [cytosol] + H+ [cytosol] + Phosphate [cytosol] + D-Xylose [cytosol]
   Genes: (WP_092076274.1 and WP_092081729.1 and WP_092082628.1) or (WP_092078298.1 and WP_092081868.1 and WP_092081870.1)

56. Copper transport via ABC system, EC 3.6.3.4
   ATP [cytosol] + H2O [cytosol] + Cu2+ [extracellular space] -> ADP [cytosol] + Cu2+ [cytosol] + H+ [cytosol] + Phosphate [cytosol]
   Genes: WP_092079787.1

57. Copper export via ATPase, EC 3.6.3.4
   ATP [cytosol] + Cu2+ [cytosol] + H2O [cytosol] -> ADP [cytosol] + H+ [cytosol] + Phosphate [cytosol] + Cu2+ [extracellular space]
   Genes: WP_092077659.1 or WP_092079787.1